A KEGG organism pathway
Organism: Aquimarina besae (Prokaryotes > Bacteria > Bacteroidota > Aquimarina)
Projected from a reference pathway through KEGG orthologs, so not all of it need apply to this organism.
Only part of this genome's gene assignments is listed here.

[Reactions]
L-Glutamine => Carbamoyl phosphate. 2 ATP + L-Glutamine + HCO3- + H2O <=> 2 ADP + Orthophosphate + L-Glutamate + Carbamoyl phosphate (R00575, EC 6.3.5.5). Catalysed by carbamoyl-phosphate synthase small subunit: carA (ACE94K_22000).
Orotate + 5-Phospho-alpha-D-ribose 1-diphosphate <=> Orotidine 5'-phosphate. Orotidine 5'-phosphate + Diphosphate <=> Orotate + 5-Phospho-alpha-D-ribose 1-diphosphate (R01870, EC 2.4.2.10). Catalysed by orotate phosphoribosyltransferase: pyrE (ACE94K_21510).
Orotidine 5'-phosphate => UMP. Orotidine 5'-phosphate <=> UMP + CO2 (R00965, EC 4.1.1.23). Catalysed by orotidine-5'-phosphate decarboxylase: pyrF (ACE94K_21175).
dUTP => dUMP. dUTP + H2O <=> dUMP + Diphosphate (R02100, EC 3.6.1.23). Catalysed by dUTP diphosphatase: dut (ACE94K_04135).
UMP <=> UDP. ATP + UMP <=> ADP + UDP (R00158, EC 2.7.4.22). Catalysed by uridylate kinase: pyrH (ACE94K_06530).
Uracil => UMP. UMP + Diphosphate <=> Uracil + 5-Phospho-alpha-D-ribose 1-diphosphate (R00966, EC 2.4.2.9). Catalysed by uracil phosphoribosyltransferase: upp (ACE94K_02255); pyrimidine operon attenuation protein / uracil phosphoribosyltransferase: pyrR (ACE94K_17020).
UMP => Uridine. UMP + H2O <=> Uridine + Orthophosphate (R00963, EC 3.1.3.5). Catalysed by 5'/3'-nucleotidase: surE (ACE94K_06195).
Uridine => UMP. ATP + Uridine <=> ADP + UMP (R00964, EC 2.7.1.48). Catalysed by uridine kinase: udk (ACE94K_19740).
Uridine => UMP. UTP + Uridine <=> UDP + UMP (R00967). Catalysed by uridine kinase: udk.
Uridine => UMP. GTP + Uridine <=> GDP + UMP (R00968, EC 2.7.1.48). Catalysed by uridine kinase: udk.
Uridine => UMP. ITP + Uridine <=> IDP + UMP (R00970). Catalysed by uridine kinase: udk.
Uridine <=> Uracil. Uridine + Orthophosphate <=> Uracil + alpha-D-Ribose 1-phosphate (R01876, EC 2.4.2.3). Catalysed by uridine phosphorylase: ACE94K_14465.
Uridine => UMP. dGTP + Uridine <=> dGDP + UMP (R01880). Catalysed by uridine kinase: udk.
Uridine => UMP. dTTP + Uridine <=> dTDP + UMP (R02097). Catalysed by uridine kinase: udk.
Uridine => UMP. dCTP + Uridine <=> dCDP + UMP (R02327). Catalysed by uridine kinase: udk.
Uridine => UMP. dUTP + Uridine <=> dUDP + UMP (R02332). Catalysed by uridine kinase: udk.
dUMP => Deoxyuridine. dUMP + H2O <=> Deoxyuridine + Orthophosphate (R02102, EC 3.1.3.5). Catalysed by 5'/3'-nucleotidase: surE.
Deoxyuridine <=> Uracil. Deoxyuridine + Orthophosphate <=> Uracil + 2-Deoxy-D-ribose 1-phosphate (R02484, EC 2.4.2.3). Catalysed by uridine phosphorylase: ACE94K_14465.
dTMP => Thymidine. dTMP + H2O <=> Thymidine + Orthophosphate (R01569, EC 3.1.3.5). Catalysed by 5'/3'-nucleotidase: surE.
Cytidine => CMP. ATP + Cytidine <=> ADP + CMP (R00513, EC 2.7.1.48). Catalysed by uridine kinase: udk.
CMP => Cytidine. CMP + H2O <=> Cytidine + Orthophosphate (R00511, EC 3.1.3.5). Catalysed by 5'/3'-nucleotidase: surE.
Cytidine => CMP. UTP + Cytidine <=> UDP + CMP (R00516). Catalysed by uridine kinase: udk.
CMP <=> CDP. ATP + CMP <=> ADP + CDP (R00512, EC 2.7.4.25). Catalysed by CMP/dCMP kinase: cmk (ACE94K_16020).
dCMP => Deoxycytidine. dCMP + H2O <=> Deoxycytidine + Orthophosphate (R01664, EC 3.1.3.5). Catalysed by 5'/3'-nucleotidase: surE.
Deoxycytidine => dCMP. ATP + Deoxycytidine <=> ADP + dCMP (R01666, EC 2.7.1.74). Catalysed by deoxyadenosine/deoxycytidine kinase: ACE94K_07520.
dCMP <=> dCDP. ATP + dCMP <=> ADP + dCDP (R01665, EC 2.7.4.25). Catalysed by CMP/dCMP kinase: cmk.
Cytidine => CMP. GTP + Cytidine <=> GDP + CMP (R00517, EC 2.7.1.48). Catalysed by uridine kinase: udk.
Cytidine => CMP. dATP + Cytidine <=> dADP + CMP (R01548). Catalysed by uridine kinase: udk.
Cytidine => CMP. dGTP + Cytidine <=> dGDP + CMP (R02091). Catalysed by uridine kinase: udk.
Cytidine => CMP. dCTP + Cytidine <=> dCDP + CMP (R02371). Catalysed by uridine kinase: udk.
Cytidine => CMP. dUTP + Cytidine <=> dUDP + CMP (R02372). Catalysed by uridine kinase: udk.
3'-UMP => Uridine. 3'-UMP + H2O <=> Uridine + Orthophosphate (R01877, EC 3.1.3.6). Catalysed by 5'/3'-nucleotidase: surE.
3'-CMP => Cytidine. 3'-CMP + H2O <=> Cytidine + Orthophosphate (R02370, EC 3.1.3.6). Catalysed by 5'/3'-nucleotidase: surE.

This pathway is Pyrimidine metabolism - Aquimarina besae.
KEGG pathway abez00240
Class: Metabolism > Nucleotide metabolism
